Organism: Rhizobium esperanzae. Proteins placed by automatic annotation (unreviewed entries).

Sub-pathway: glycine from L-threonine
Step 1 of 2: L-threonine 3-dehydrogenase (EC 1.1.1.103). Genes: tdh (GGE15_002701, A0A7W6UJM8)
  L-threonine + NAD(+) = (2S)-2-amino-3-oxobutanoate + NADH + H(+) [RHEA:13161]
Step 2 of 2: glycine C-acetyltransferase (EC 2.3.1.29). Genes: kbl (GGE15_002700, A0A7W6UJX9)
  glycine + acetyl-CoA = (2S)-2-amino-3-oxobutanoate + CoA [RHEA:20736]

Pathway: L-threonine degradation via oxydo-reductase pathway (amino-acid degradation) in Rhizobium esperanzae.
